Gluconeogenesis in Methylacidiphilum infernorum V4

Class: Carbohydrate biosynthesis. Proteins placed by automatic annotation (unreviewed entries).

Member: triose-phosphate isomerase (EC 5.3.1.1). Genes: tpiA (A9QPH5)
  D-glyceraldehyde 3-phosphate = dihydroxyacetone phosphate [RHEA:18585]
